EMBL GEMs Tanticharoenia sakaeratensis NBRC 103193: Lipopolysaccharide Biosynthesis / Recycling
Organism: Tanticharoenia sakaeratensis NBRC 103193
43 reactions and 20 genes.
The model file names no subsystems; reactions are grouped by the subsystem or pathway that their identifiers have in BiGG, VMH, KEGG or MetaCyc, so a group may be only a fragment of its pathway.

1. 3-deoxy -D-manno-octulosonic -acid 8-phosphate synthase (KDOPS), EC 2.5.1.55
   D-Arabinose 5-phosphate + H2O + Phosphoenolpyruvate → 3-Deoxy-D-manno-octulosonate 8-phosphate + Phosphate  (cytosol)
   Genes: WP_048847169.1

2. 3-deoxy-manno-octulosonate-8-phosphatase (KDOPP), EC 3.1.3.45
   H2O + 3-Deoxy-D-manno-octulosonate 8-phosphate → 3-Deoxy-D-manno-2-octulosonate + Phosphate  (cytosol)

3. 3-deoxy-manno-octulosonate cytidylyltransferase (KDOCT2), EC 2.7.7.38
   CTP + 3-Deoxy-D-manno-2-octulosonate → CMP-3-deoxy-D-manno-octulosonate + Diphosphate  (cytosol)
   Genes: WP_048850025.1

4. 3-deoxy-D-manno-octulosonic acid transferase (MOAT), EC 2.4.99.12
   CMP-3-deoxy-D-manno-octulosonate + 2,3,2'3'-Tetrakis(beta-hydroxymyristoyl)-D-glucosaminyl-1,6-beta-D-glucosamine 1,4'-bisphosphate → CMP + H+ + KDO-lipid IV(A)  (cytosol)
   Genes: WP_053053658.1

5. 3-deoxy-D-manno-octulosonic acid transferase (MOAT2), EC 2.4.99.13
   CMP-3-deoxy-D-manno-octulosonate + KDO-lipid IV(A) → CMP + H+ + KDO(2)-lipid IV(A)  (cytosol)
   Genes: WP_053053658.1

6. 3-deoxy-D-manno-octulosonic acid transferase (glucosediaminyl) (MOAT2N)
   CMP-3-deoxy-D-manno-octulosonate + KDO-lipid IV(A) (glucosediaminyl) → CMP + H+ + KDO(2)-lipid IV(A) (glucosediaminyl)  (cytosol)

7. Endotoxin Synthesis (lauroyl transferase) (glucosediaminyl) (EDTXS1N)
   Dodecanoyl-ACP (n-C12:0ACP) + KDO(2)-lipid IV(A) (glucosediaminyl) → Acyl carrier protein + KDO(2)-lipid IV(A) with laurate (glucosediaminyl)  (cytosol)

8. UDP-N-acetylglucosamine acyltransferase (UAGAAT), EC 2.3.1.129
   (R)-3-Hydroxytetradecanoyl-[acyl-carrier protein] + UDP-N-acetyl-D-glucosamine ⇌ Acyl carrier protein + UDP-3-O-(3-hydroxytetradecanoyl)-N-acetylglucosamine  (cytosol)
   Genes: WP_084712092.1 or (WP_048847936.1 and WP_084712092.1)

9. UDP-2-N-acetylglucose-2,3-diamine acyltransferase (UAGAATN)
   (R)-3-Hydroxytetradecanoyl-[acyl-carrier protein] + UDP-2-N-acetylglucose-2,3-diamine ⇌ Acyl carrier protein + H+ + UDP-3-N-(3-hydroxytetradecanoyl)-2-N-acetylglucosediamine  (cytosol)
   Genes: WP_084712092.1

10. UDP-3-N-2-N-acetylglucosediamine deacetylase (UHGADAN)
   H2O + UDP-3-N-(3-hydroxytetradecanoyl)-2-N-acetylglucosediamine → Acetate + UDP-3-N-(3-hydroxytetradecanoyl)-glucose-2,3-diamine  (cytosol)

11. UDP-3-N-(3-hydroxymyristoyl)glucosediamine 2-N-acyltransferase (U23GAATN)
   (R)-3-Hydroxytetradecanoyl-[acyl-carrier protein] + UDP-3-N-(3-hydroxytetradecanoyl)-glucose-2,3-diamine → Acyl carrier protein + H+ + UDP-2,3-bis(3-hydroxytetradecanoyl)glucosediamine  (cytosol)
   Genes: WP_048848799.1

12. Lipid A disaccaride synthase (glucosediaminyl) (LPADSSN)
   2,3-Bis(3-hydroxytetradecanoyl)-beta-D-glucosediamine 1-phosphate + UDP-2,3-bis(3-hydroxytetradecanoyl)glucosediamine → H+ + UDP + Lipid A Disaccharide (glucosediaminyl)  (cytosol)
   Genes: WP_048847902.1

13. Tetraacyldisaccharide 4'kinase (glucosediaminyl) (TDSKN)
   ATP + Lipid A Disaccharide (glucosediaminyl) → ADP + H+ + 2,3,2'3'-Tetrakis(beta-hydroxymyristoyl)-D-glucosaminyl-1,6-beta-D-glucosediaminyl 1,4'-bisphosphate  (cytosol)
   Genes: WP_053053656.1

14. 3-deoxy-D-manno-octulosonic acid transferase (glucosediaminyl) (MOATN)
   CMP-3-deoxy-D-manno-octulosonate + 2,3,2'3'-Tetrakis(beta-hydroxymyristoyl)-D-glucosaminyl-1,6-beta-D-glucosediaminyl 1,4'-bisphosphate → CMP + H+ + KDO-lipid IV(A) (glucosediaminyl)  (cytosol)

15. UDP-N-2,N-3-di-(3-hydroxyacyl)glucosediamine pyrophosphatase (USHDN)
   H2O + UDP-2,3-bis(3-hydroxytetradecanoyl)glucosediamine → 2 H+ + UMP + 2,3-Bis(3-hydroxytetradecanoyl)-beta-D-glucosediamine 1-phosphate  (cytosol)
   Genes: WP_084712354.1

16. UDP-3-O-acetylglucosamine deacetylase (UHGADA), EC 3.5.1.108
   H2O + UDP-3-O-(3-hydroxytetradecanoyl)-N-acetylglucosamine → Acetate + UDP-3-O-(3-hydroxytetradecanoyl)-D-glucosamine  (cytosol)
   Genes: WP_053053857.1

17. UDP-3-O-(3-hydroxymyristoyl)glucosamine acyltransferase (U23GAAT), EC 2.3.1.191
   (R)-3-Hydroxytetradecanoyl-[acyl-carrier protein] + UDP-3-O-(3-hydroxytetradecanoyl)-D-glucosamine → Acyl carrier protein + H+ + UDP-2,3-bis(3-hydroxytetradecanoyl)glucosamine  (cytosol)
   Genes: WP_048848799.1

18. Lipid A disaccaride synthase (LPADSS), EC 2.4.1.182
   2,3-Bis(3-hydroxytetradecanoyl)-beta-D-glucosaminyl 1-phosphate + UDP-2,3-bis(3-hydroxytetradecanoyl)glucosamine → H+ + Lipid A Disaccharide + UDP  (cytosol)
   Genes: WP_048847902.1

19. Tetraacyldisaccharide 4'kinase (TDSK), EC 2.7.1.130
   ATP + Lipid A Disaccharide → ADP + H+ + 2,3,2'3'-Tetrakis(beta-hydroxymyristoyl)-D-glucosaminyl-1,6-beta-D-glucosamine 1,4'-bisphosphate  (cytosol)
   Genes: WP_053053656.1

20. UDP-sugar hydrolase (USHD), EC 3.6.1.54
   H2O + UDP-2,3-bis(3-hydroxytetradecanoyl)glucosamine → 2 H+ + 2,3-Bis(3-hydroxytetradecanoyl)-beta-D-glucosaminyl 1-phosphate + UMP  (cytosol)
   Genes: WP_084712354.1

21. Endotoxin Synthesis (myristoyl transferase) (glucosediaminyl) (EDTXS2N)
   Myristoyl-ACP (n-C14:0ACP) + KDO(2)-lipid IV(A) with laurate (glucosediaminyl) → Acyl carrier protein + KDO(2)-lipid (A) (glucosediaminyl)  (cytosol)

22. Heptosyltransferase I (LPS core synthesis) (glucosediaminyl) (HEPT1N)
   ADP-L-glycero-D-manno-heptose + KDO(2)-lipid (A) (glucosediaminyl) → ADP + H+ + Heptosyl-kdo2-lipidA (glucosediaminyl)  (cytosol)

23. Heptosyltransferase II (LPS core synthesis) (glucosediaminyl) (HEPT2N)
   ADP-L-glycero-D-manno-heptose + Heptosyl-kdo2-lipidA (glucosediaminyl) → ADP + H+ + Heptosyl-heptosyl-kdo2-lipidA (glucosediaminyl)  (cytosol)
   Genes: WP_048847542.1

24. Glucosyltransferase (LPS core synthesis) (glucosediamine) (glucosyl-(1->4Hep1)-heptosyl-(1->3)-heptosyl-(1->5)-kdo2-lipidA) (GLCTR4N)
   UDPglucose + Heptosyl-heptosyl-kdo2-lipidA (glucosediaminyl) → H+ + UDP + Glucosyl-heptosyl-heptosyl-kdo2-lipidA (glucosediamine)  (cytosol)

25. Heptosyltransferase (LPS core synthesis) (glucosediamine) (heptosyl-(1->3Hep2)-glucosyl-(1->4Hep1)-heptosyl-(1->3)-heptosyl-(1->5)-kdo2-lipidA) (HEPT5N)
   ADP-L-glycero-D-manno-heptose + Glucosyl-heptosyl-heptosyl-kdo2-lipidA (glucosediamine) → ADP + H+ + Heptosyl-glucosyl-heptosyl-heptosyl-kdo2-lipidA (glucosediamine)  (cytosol)

26. Geobacter metallireucens modelified lipid A transport via ABC system (periplasm) (GM2LIPAabcpp)
   ATP [cytosol] + H2O [cytosol] + Heptosyl-glucosyl-heptosyl-heptosyl-kdo2-lipidA (glucosediamine) [cytosol] → ADP [cytosol] + H+ [cytosol] + Phosphate [cytosol] + Heptosyl-glucosyl-heptosyl-heptosyl-kdo2-lipidA (glucosediamine) [periplasm]
   Genes: WP_048847783.1

27. 4-amino-4-deoxy-L-arabinotransferase (LPS lipid A modification, periplasmic face of membrane)) (LA4NTGM2pp)
   Undecaprenyl phosphate-4-amino-4-deoxy-L-arabinose + Heptosyl-glucosyl-heptosyl-heptosyl-kdo2-lipidA (glucosediamine) → Undecaprenyl phosphate + 4-Amino-4-deoxy-L-arabinose modified core oligosaccharide lipid A (G. metallireducens, variant 2)  (periplasm)
   Genes: WP_048846351.1

28. G. metallireducens core lipid A transport via ABC system (periplasm to extracellular) (GM2LIPAabctex)
   ATP [cytosol] + H2O [cytosol] + 4-Amino-4-deoxy-L-arabinose modified core oligosaccharide lipid A (G. metallireducens, variant 2) [periplasm] → ADP [cytosol] + H+ [cytosol] + Phosphate [cytosol] + 4-Amino-4-deoxy-L-arabinose modified core oligosaccharide lipid A (G. metallireducens, variant 2) [extracellular space]

29. Undecaprenyl phosphate transport (cytoplasm to periplasm) (UDCPPtppi)
   Undecaprenyl phosphate [periplasm] → Undecaprenyl phosphate [cytosol]

30. Galactosyltransferase LPS O antigen biosynthesis (OGLT)
   Undecaprenyl phosphate + UDPgalactose → UMP + Undecaprenyl-diphosphate-galactose  (cytosol)

31. Rhamnosyl transferase LPS O antigen biosynthesis (ORLT)
   DTDP-L-rhamnose + Undecaprenyl-diphosphate-galactose → DTDP + H+ + Undecaprenyl-diphosphate-galactose-rhamnose  (cytosol)

32. Mannosyl transferase LPS O antigen biosynthesis (OMLT)
   GDP-D-mannose + Undecaprenyl-diphosphate-galactose-rhamnose → GDP + H+ + Undecaprenyl-diphosphate-galactose-rhamnose-mannose  (cytosol)

33. Abequosyl transferase LPS O antigen biosynthesis (OALT)
   Undecaprenyl-diphosphate-galactose-rhamnose-mannose + CDP-abequose → CDP + H+ + Undecaprenyl diphosphate galactose-rhamnose-mannose-abequose  (cytosol)

34. Sedoheptulose 7-phosphate isomerase (S7PI), EC 5.3.1.28
   Sedoheptulose 7-phosphate → D-Glycero-D-manno-heptose 7-phosphate  (cytosol)
   Genes: WP_048846782.1 or WP_048850573.1

35. D-glycero-D-manno-heptose 7-phosphate kinase (GMHEPK)
   ATP + D-Glycero-D-manno-heptose 7-phosphate → ADP + D-Glycero-D-manno-heptose 1,7-bisphosphate + H+  (cytosol)
   Genes: WP_048846752.1

36. D-glycero-D-manno-heptose 1,7-bisphosphate phosphatase (GMHEPPA)
   D-Glycero-D-manno-heptose 1,7-bisphosphate + H2O → D-Glycero-D-manno-heptose 1-phosphate + Phosphate  (cytosol)

37. D-glycero-D-manno-hepose 1-phosphate adenyltransferase (GMHEPAT), EC 2.7.7.70
   ATP + D-Glycero-D-manno-heptose 1-phosphate + H+ → ADP-D-glycero-D-manno-heptose + Diphosphate  (cytosol)
   Genes: WP_048846752.1

38. ADP-D-glycero-D-manno-heptose epimerase (AGMHE), EC 5.1.3.20
   ADP-D-glycero-D-manno-heptose → ADP-L-glycero-D-manno-heptose  (cytosol)
   Genes: WP_048846220.1

39. UDP-N-acetylglucosamine 3-dehydrogenase, NAD-dependent (UACGAMDH)
   NAD+ + UDP-N-acetyl-D-glucosamine ⇌ H+ + NADH + UDP-2-acetamido-2-deoxy-alpha-D-ribo-hexopyranos-3-ulose  (cytosol)
   Genes: WP_048847271.1

40. UDP-2-acetamido-2-deoxy-alpha-D-ribo-hexopyranos-3-ulose 3-aminotransferase (UACGAMOAT)
   L-Glutamate + UDP-2-acetamido-2-deoxy-alpha-D-ribo-hexopyranos-3-ulose ⇌ 2-Oxoglutarate + UDP-2-N-acetylglucose-2,3-diamine  (cytosol)
   Genes: WP_048848263.1

41. UDP-4''-ketopentose:UDP-4-amino-4-deoxy-L-arabinose aminotransferase (UDPKAAT), EC 2.6.1.87
   L-Glutamate + UDP-4-keto-pyranose ⇌ 2-Oxoglutarate + Uridine 5''-diphospho-{beta}-4-deoxy-4-amino-L-arabinose  (cytosol)
   Genes: WP_084712257.1

42. UDP-glucuronate C-4'' decarboxylase (UDPGDC), EC 1.1.1.305
   NAD+ + UDP-D-glucuronate → CO2 + NADH + UDP-4-keto-pyranose  (cytosol)

43. Transport (cytoplasm to periplasm) (ULA4Ntppi)
   Undecaprenyl phosphate-4-amino-4-deoxy-L-arabinose [cytosol] → Undecaprenyl phosphate-4-amino-4-deoxy-L-arabinose [periplasm]